C5-Branched dibasic acid metabolism - Octadecabacter arcticus
KEGG pathway oar00660
Organism: Octadecabacter arcticus (Prokaryotes > Bacteria > Alphaproteobacteria > Octadecabacter)
Derived from the reference map by orthology, which does not show that the pathway is active here.
Class: Metabolism > Carbohydrate metabolism

Isoleucine biosynthesis, pyruvate => 2-oxobutanoate (module M00535, partly present):
1. Pyruvate => (R)-2-Methylmalate. Reaction R07399. No gene is listed for this step.
2. (R)-2-Methylmalate <=> 2-Methylmaleate. (R)-2-Methylmalate <=> 2-Methylmaleate + H2O (R03896, EC 4.2.1.35). Catalysed by 3-isopropylmalate/(R)-2-methylmalate dehydratase large subunit: leuC1 (OA238_c00750), leuC2 (OA238_c08020), leuC3 (OA238_c25950); 3-isopropylmalate/(R)-2-methylmalate dehydratase small subunit: leuD1 (OA238_c00760), leuD2 (OA238_c08010), leuD3 (OA238_c25960).
3. 2-Methylmaleate <=> D-erythro-3-Methylmalate. 2-Methylmaleate + H2O <=> D-erythro-3-Methylmalate (R03898, EC 4.2.1.35). Catalysed by 3-isopropylmalate/(R)-2-methylmalate dehydratase large subunit: leuC1, leuC2, leuC3; 3-isopropylmalate/(R)-2-methylmalate dehydratase small subunit: leuD1, leuD2, leuD3.
4. D-erythro-3-Methylmalate <=> 2-Oxobutanoate. 2-Oxobutanoate + CO2 + NADH + H+ <=> D-erythro-3-Methylmalate + NAD+ (R00994, EC 1.1.1.85). Catalysed by 3-isopropylmalate dehydrogenase: leuB2 (OA238_c00860).

Further reactions:
* Pyruvate => (S)-2-Acetolactate. (S)-2-Acetolactate + CO2 <=> 2 Pyruvate (R00226, EC 2.2.1.6). Catalysed by acetolactate synthase I/II/III large subunit: OA238_c01700, ilvI (OA238_c23310); acetolactate synthase I/III small subunit: OA238_c23320.
* Propanoyl-CoA + Glyoxylate <=> L-erythro-3-Methylmalyl-CoA (R00934, EC 4.1.3.24). Catalysed by malyl-CoA/(S)-citramalyl-CoA lyase: OA238_c37200.
* L-erythro-3-Methylmalyl-CoA <=> 2-Methylfumaryl-CoA. L-erythro-3-Methylmalyl-CoA <=> 2-Methylfumaryl-CoA + H2O (R05076, EC 4.2.1.148). Catalysed by 2-methylfumaryl-CoA hydratase: OA238_c04280.
* Itaconate <=> Itaconyl-CoA. ATP + Itaconate + CoA <=> ADP + Orthophosphate + Itaconyl-CoA (R02404, EC 6.2.1.5). Catalysed by succinyl-CoA synthetase alpha subunit: sucD (OA238_c04190); succinyl-CoA synthetase beta subunit: sucC (OA238_c04200).
* (3S)-Citramalyl-CoA <=> Pyruvate. (3S)-Citramalyl-CoA <=> Acetyl-CoA + Pyruvate (R00237, EC 4.1.3.25). Catalysed by malyl-CoA/(S)-citramalyl-CoA lyase: OA238_c37200.
